EMBL GEMs Burkholderia mallei ATCC 23344, a genome-scale metabolic model of Burkholderia mallei ATCC 23344: subsystems with one or two reactions
The model file names no subsystems; reactions are grouped by the subsystem or pathway that their identifiers have in BiGG, VMH, KEGG or MetaCyc, so a group may be only a fragment of its pathway.

Benzoate degradation
- CoA + 3-Oxoadipyl-CoA -> Acetyl-CoA + Succinyl-CoA in the cytosol. 3-oxoadipyl-CoA thiolase (EC 2.3.1.174), encoded by YP_102981.1 or YP_105310.1 or YP_106085.1.

Urea cycle and metabolism of amino groups
- 4-Aminobutanal + H2O + NADP+ -> 4-Aminobutanoate + 2 H+ + NADPH in the cytosol. 4-Aminobutyraldehyde:NAD+ oxidoreductase (EC 1.2.1.3), encoded by YP_104489.1.

Pyruvate Met
- Acetyl phosphate + H2O -> Acetate + H+ + Phosphate in the cytosol. Acylphosphatase (2) (EC 3.6.1.7), encoded by YP_106480.1.

Purine synthesis
- Adenosine + GTP -> AMP + GDP + H+ in the cytosol. Adenosine kinase, encoded by YP_104052.1.
- Adenosine + DGTP -> AMP + DGDP + H+ in the cytosol. Adenosine kinase, encoded by YP_104052.1.

Coenzymes and prosthetic groups
- 5-amino-1-(5-phospho-D-ribosyl)imidazole + H2O -> 4-Amino-5-hydroxymethyl-2-methylpyrimidine + Glycolaldehyde + 0.5 O2 + Phosphate in the cytosol. 4 amino 5 hydroxymethyl 2 methylpyrimidine synthetase, no gene assigned.

Purine metabolism (De novo)
- 5-amino-1-(5-phospho-D-ribosyl)imidazole + ATP + CO2 + H2O -> 5-amino-1-(5-phospho-D-ribosyl)imidazole-4-carboxylate + ADP + 2 H+ + Phosphate in the cytosol. Phosphoribosylaminoimidazole carboxylase  ATP dependent, encoded by YP_102126.1 and YP_102127.1.

Stickland Reaction
- 2-Oxoglutarate + D-Alanine <-> D-Glutamate + Pyruvate in the cytosol. D-alanine transaminase (EC 2.6.1.21), encoded by YP_101906.1.

Redox Metabolism
- Hydrogen peroxide + Methanol -> Formaldehyde + 2 H2O in the cytosol. Peroxidase (multiple substrates) (EC 1.11.1.7), encoded by YP_103946.1.
- Formaldehyde + H2O + NAD+ -> Formate + 2 H+ + NADH in the cytosol. Aldehyde dehydrogenase  formaldehyde  NAD (EC 1.2.1.46), encoded by YP_104714.1 or YP_105944.1.

ATP-driven transport
- ATP [cytosol] + H2O [cytosol] + L-Arginine [extracellular space] -> ADP [cytosol] + L-Arginine [cytosol] + H+ [cytosol] + Phosphate [cytosol]. L-arginine transport via ABC system (EC 3.6.3.21), encoded by YP_102512.1 and YP_102513.1 and YP_102514.1 and YP_338462.1.
- ATP [cytosol] + H2O [cytosol] + L-Lysine [extracellular space] -> ADP [cytosol] + H+ [cytosol] + L-Lysine [cytosol] + Phosphate [cytosol]. L-lysine transport via ABC system (EC 3.6.3.21), encoded by YP_102512.1 and YP_102513.1 and YP_102514.1 and YP_338462.1.

Respiratory chain
- 2 H+ [cytosol] + 2 Ferricytochrome c-553 [cytosol] + Menaquinol 6 [cytosol] -> 4 H+ [extracellular space] + Menaquinone 6 [cytosol] + 2 Ferrocytochrome c-553 [cytosol]. BC10 new, no gene assigned.
- H+ + NADPH + Menaquinone 6 -> NADP+ + Menaquinol 6 in the cytosol. NADPHQR, encoded by YP_106432.1.

Glycine, serine and threonine metabolism
- Betaine aldehyde + H2O + NAD+ -> Glycine betaine + 2 H+ + NADH in the cytosol. Betaine-aldehyde dehydrogenase (EC 1.2.1.8), encoded by YP_105559.1 or YP_105601.1 or YP_105944.1.
- L-Serine -> H+ + Pyruvate + Ammonia in the cytosol. SER AL (EC 4.3.1.19), encoded by YP_102020.1.

Alternate Carbon and Nitrogen source, Amines and Polyamines Metabolism
- Betaine aldehyde + H2O + NADP+ -> Glycine betaine + 2 H+ + NADPH in the cytosol. Betaine-aldehyde dehydrogenase (EC 1.2.1.8), encoded by YP_105559.1 or YP_105601.1.
- H2O + Choline sulfate -> Choline + H+ + Sulfate in the cytosol. CHOLINE-SULFATASE-RXN (EC 3.1.6.6), encoded by YP_105256.1.

ROS Detoxification
- 2 H+ + Hydrogen peroxide + 2 Ferrocytochrome c-553 -> 2 H2O + 2 Ferricytochrome c-553 in the cytosol. CCP (EC 1.11.1.5), encoded by YP_105370.1.

Cellulose Metabolism
- Phosphate + Cellobiose <-> D-Glucose 1-phosphate + D-Glucose in the cytosol. Cellobiose phosphorylase (EC 2.4.1.20), no gene assigned.

Other Amino Acid Metabolism
- Choline + NAD+ -> Betaine aldehyde + H+ + NADH in the cytosol. Choline dehydrogenase (EC 1.1.1.1), encoded by YP_104440.1 or YP_105600.1.
- D-Alanine + H2O + O2 -> Hydrogen peroxide + Ammonium + Pyruvate in the cytosol. D amino acid oxidase (EC 1.4.3.3), encoded by YP_102363.1.

Transport, ABC system
- ATP [cytosol] + H2O [cytosol] + Choline sulfate [periplasm] -> ADP [cytosol] + H+ [cytosol] + Phosphate [cytosol] + Choline sulfate [cytosol]. Choline sulfate ABC transporter, no gene assigned.
- ATP [cytosol] + H2O [cytosol] + Urea [periplasm] -> ADP [cytosol] + H+ [cytosol] + Phosphate [cytosol] + Urea [cytosol]. Urea transport via ABC system (periplasm), encoded by YP_103742.1 and YP_103743.1 and YP_103744.1 and YP_103745.1 and YP_103746.1.

Purine metabolism
- ATP + Deoxyadenosine -> ADP + DAMP + H+ in the cytosol. Deoxyadenosine kinase (EC 2.7.1.76), encoded by YP_103881.1.
- ATP + Deoxyguanosine -> ADP + DGMP + H+ in the cytosol. Deoxyguanosine kinase (EC 2.7.1.113, 2.7.1.145, 2.7.1.74), encoded by YP_103881.1.

Pyrimidine metabolism
- CTP + H+ + H2O -> Ammonium + UTP in the cytosol. DCTP deaminase (EC 3.5.4.13), encoded by YP_102484.1.
- Cytidine + ITP -> CMP + H+ + IDP in the cytosol. ITP:cytidine 5'-phosphotransferase (EC 2.7.1.48), no gene assigned.

Phenylacetyl-CoA pathway
- CoA + 2 H2O + 1,2-Dihydroxy-1,2-dihydrophenylacetyl-CoA -> (3S)-3-Hydroxyadipyl-CoA + Acetyl-CoA + H+ + H2 in the cytosol. 1,2-Dihydroxy-1,2-dihydrophenylacetyl-CoA Hydratase/Isomerase/Ketothiolase complex, encoded by (YP_103415.1 and YP_105309.1 and YP_105310.1) or (YP_103416.1 and YP_105309.1 and YP_105310.1).

Riboflavin metabolism
- GTP + 3 H2O -> Formate + 2 H+ + Diphosphate + 2 5 Diamino 6 hydroxy 4 5 phosphoribosylamino pyrimidine in the cytosol. GTP cyclohydrolase II, encoded by YP_103715.1 or YP_105714.1 or YP_105965.1.
- H+ + H2O + 2 5 Diamino 6 hydroxy 4 5 phosphoribosylamino pyrimidine -> 5-Amino-6-(5'-phosphoribosylamino)uracil + Ammonium in the cytosol. Diaminohydroxyphosphoribosylaminopyrimidine deaminase, encoded by YP_103713.1.

Fatty Acid Metabolism
- Dodecanoate (n-C12:0) + 3 H+ + Malonyl-CoA + 2 NADPH -> CO2 + CoA + H2O + 2 NADP+ + Tetradecanoate (n-C14:0) in the cytosol. Fatty acid synthase  n C140 (EC 2.3.1.85), no gene assigned.
- 3 H+ + Malonyl-CoA + 2 NADPH + Octadecanoate (n-C18:0) -> CO2 + CoA + H2O + 2 NADP+ + Arachidic acid in the cytosol. FAS200, no gene assigned.

Methane metabolism
- Formate + NAD+ -> CO2 + NADH in the cytosol. Formate dehydrogenase (EC 1.2.1.2), encoded by (YP_102036.1 and YP_105885.1) or (YP_106247.1 and YP_106248.1 and YP_106249.1).

Wood Ljungadhl Pathway
- CO2 + H+ + Ferredoxin (reduced form 4:2) -> Formate + Ferredoxin (oxidized form 4:2) in the cytosol. Formate Dehydrogenase(Ferredoxin dependent), encoded by YP_103247.1.

Energy Metabolism
- 2 Fe3+ [extracellular space] + Ubiquinol [cytosol] -> 2 Fe2+ [extracellular space] + 2 H+ [extracellular space] + Ubiquinone [cytosol]. Quinon:iron(III) oxidoreductase, no gene assigned.
- 3 H+ [cytosol] + NADH [cytosol] + Ubiquinone [cytosol] -> NAD+ [cytosol] + 2 H+ [extracellular space] + Ubiquinol [cytosol]. NADH dehydrogenase, encoded by YP_103429.1.

Membrane bioenergetics
- FMN + H+ + NADPH -> NADP+ + Flavin mononucleotide reduced in the cytosol. FMN reductase  NADPH dependent, no gene assigned.

Photosynthesis
- H+ + NADP+ + 2 Reduced ferredoxin <-> NADPH + 2 Oxidized ferredoxin in the cytosol. Ferredoxin---NADP+ reductase (EC 1.18.1.2), no gene assigned.

Glyoxylate Metabolism
- ATP + (R)-Glycerate -> 3-Phospho-D-glycerate + ADP + H+ in the cytosol. Glycerate kinase (EC 2.7.1.31), encoded by YP_103115.1.
- Glyoxylate + H+ + NADH -> Glycolate + NAD+ in the cytosol. Glycolate dehydrogenase (NAD) (EC 1.1.1.79), encoded by YP_106519.1.

Glutathione metabolism
- 2 Reduced glutathione + Hydrogen peroxide -> Oxidized glutathione + 2 H2O in the cytosol. Glutathione peridoxase (EC 1.11.1.9), encoded by YP_103211.1.

Terpenoid backbone biosynthesis
- Hydroxymethylglutaryl CoA -> Acetoacetate + Acetyl-CoA in the cytosol. Hydroxymethylglutaryl-CoA lyase (EC 4.1.3.4), no gene assigned.

Nucleotide Metabolism
- H+ + H2O + 5-Methylcytosine <-> Ammonium + Thymine in the cytosol. 5-Methylcytosine aminohydrolase (EC 3.5.4.1), encoded by YP_103157.1.

Polyprenyl Metabolism
- 2-C-methyl-D-erythritol 2,4-cyclodiphosphate + H+ -> 1-hydroxy-2-methyl-2-(E)-butenyl 4-diphosphate + H2O in the cytosol. 2C-methyl-D-erythritol 2,4 cyclodiphosphate dehydratase, encoded by YP_103005.1.

Inositol phosphate metabolism
- D-Glucose 6-phosphate -> 1D-myo-Inositol 1-phosphate in the cytosol. Myo Inositol 1 phosphate synthase (EC 5.5.1.4), encoded by YP_104492.1.

1 2 Propanediol Catabolism
- CoA + NAD+ + Propanal <-> H+ + NADH + Propanoyl-CoA in the cytosol. Methylmalonate-semialdehyde dehydrogenase (propanol) (EC 1.2.1.87), encoded by YP_104438.1.

Inositol Metabolism
- CoA + Malonate semialdehyde + NAD+ -> Acetyl-CoA + CO2 + NADH in the cytosol. Methylmalonate-semialdehyde dehydrogenase (malonic semialdehyde) (EC 1.2.1.27), encoded by YP_104438.1.

Propanoate metabolism
- CoA + NAD+ + (S)-Methylmalonate semialdehyde -> CO2 + NADH + Propanoyl-CoA in the cytosol. (S)-Methylmalonate semialdehyde:NAD+ oxidoreductase (CoA-propanoylating) (EC 1.2.1.27), encoded by YP_104438.1 or YP_105992.1.

Sugar Metabolism
- Maltoheptaose -> Maltooligosyltrehalose in the cytosol. MOTS, encoded by YP_102570.1.
- H2O + Maltooligosyltrehalose -> Maltopentaose + Trehalose in the cytosol. MOTH, no gene assigned.

NAD Metabolism
- ATP + Deamino-NAD+ + L-Glutamine + H2O -> AMP + L-Glutamate + H+ + NAD+ + Diphosphate in the cytosol. Nicotinate-mononucleotide adenylyltransferase (EC 6.3.5.1), encoded by YP_102509.1 or YP_103922.1 or YP_105480.1.
- H2O + NMN -> Phosphate + N Ribosylnicotinamide C11H15N2O5 in the cytosol. Nicotinamide ribonucleotide phosphohydrolase (EC 3.1.3.5), no gene assigned.

Other
- H+ + Ammonia <-> Ammonium in the cytosol. Ammomnium proton dissociation, spontaneous (no gene).

Biomass and maintenance functions
- ATP + H2O -> ADP + H+ + Phosphate in the cytosol. Nucleoside-triphosphatase (ATP) (EC 3.6.4.9), encoded by YP_102209.1 or YP_102540.1 or YP_103885.1.
- ATP + H2O -> ADP + H+ + Phosphate in the cytosol. ATP maintenance requirement (EC 3.6.1.15, 3.6.1.3, 3.6.1.5), spontaneous (no gene).

ORN transport
- ATP [cytosol] + H2O [cytosol] + Ornithine [extracellular space] -> ADP [cytosol] + H+ [cytosol] + Ornithine [cytosol] + Phosphate [cytosol]. Ornithine transport via ABC system (EC 3.6.3.21), encoded by YP_102512.1 and YP_102513.1 and YP_102514.1 and YP_338462.1.

Amino Acid Metabolism
- N2-Acetyl-L-ornithine + L-Glutamate <-> N-Acetyl-L-glutamate + Ornithine in the cytosol. Ornithine transacetylase (EC 2.3.1.35), encoded by YP_104082.1 or YP_106466.1.

Photorespiration/Glyoxylate Degredation
- H+ + Oxalate -> CO2 + Formate in the cytosol. Oxalate decarboxylase (EC 4.1.1.2), encoded by YP_105889.1.

Gluconeogenesis
- H+ + Pyruvate + Lipoamide -> CO2 + S-Acetyldihydrolipoamide in the cytosol. Pyruvate dehydrogenase (lipoamide) (EC 1.2.4.1), encoded by YP_103341.1.
- CoA + S-Acetyldihydrolipoamide <-> Acetyl-CoA + Dihydrolipoamide in the cytosol. Pyruvate dehydrogenase (dihydrolipoamide) reversible (EC 2.3.1.12), encoded by YP_103340.1.

Phenylalanine metabolism
- H2 + O2 + Phenylacetyl-CoA -> 1,2-Dihydroxy-1,2-dihydrophenylacetyl-CoA in the cytosol. Phenylacetyl-CoA oxygenase/reductase, encoded by YP_104111.1 and YP_104112.1 and YP_104113.1 and YP_104114.1 and YP_104115.1.

Respiration
- ATP + Diphosphate -> ADP + Inorganic triphosphate in the cytosol. Polyphosphate kinase, encoded by YP_102005.1 or YP_102550.2.
- ATP + Phosphate -> ADP + Diphosphate in the cytosol. Polyphosphate kinase, encoded by YP_102005.1.

Vitamin B6 metabolism
- O2 + Pyridoxine -> Hydrogen peroxide + Pyridoxal in the cytosol. Pyridoxine oxidase (EC 1.4.3.5), encoded by YP_102177.1 or YP_103100.1.

Alternate Carbon source
- H2O + Raffinose -> D-Fructose + Melibiose in the periplasm. Raffinose hydrolase (EC 3.2.1.26), no gene assigned.

Secondary transporters
- H+ [extracellular space] + D-Sorbitol [extracellular space] -> H+ [cytosol] + D-Sorbitol [cytosol]. D sorbitol transport in via proton symport, no gene assigned.

Alanine, aspartate and glutamate metabolism
- Pyruvate + L-Serine <-> L-Alanine + Hydroxypyruvate in the cytosol. Serine-pyruvate aminotransferase (EC 2.6.1.51), encoded by YP_103627.1.

Oxidoreduction of electron transfer metabolites
- H+ + NADPH + Succinyl-CoA <-> CoA + NADP+ + Succinic semialdehyde in the cytosol. Succinyl-coA reductase (NADPH) (EC 1.2.1.76), encoded by YP_106080.1.

Cofactor and Prosthetic Group Metabolism
- Hydrogen peroxide + Reduced thioredoxin -> 2 H2O + Oxidized thioredoxin in the cytosol. Hydrogen peroxide reductase (thioredoxin) (EC 1.11.1.16), encoded by YP_103023.1 and YP_103051.1.

Starch and sucrose metabolism
- H2O + Trehalose -> 2 D-Glucose in the extracellular space. Alpha,alpha-trehalase (EC 3.2.1.28), encoded by YP_105815.3.

Tryptophan metabolism
- 2-Oxoglutarate + L-Tryptophan <-> L-Glutamate + Indolepyruvate in the cytosol. Tryptophan transaminase (EC 2.6.1.27), encoded by YP_103544.1 or YP_104545.1 or YP_105416.1 or YP_105654.1 or YP_105884.1.

UREA CYCLE
- 2 H+ + H2O + Urea -> CO2 + 2 Ammonium in the cytosol. Urease (EC 3.5.1.5), encoded by (YP_103748.1 and YP_103749.1 and YP_103750.1) or (YP_103747.1 and YP_103748.1 and YP_103749.1 and YP_103750.1 and YP_103751.1 and YP_103752.1 and YP_103753.1).